# Nicotinate and nicotinamide metabolism - Xanthomonas campestris pv. campestris ATCC 33913
KEGG pathway xcc00760
Organism: Xanthomonas campestris pv. campestris ATCC 33913 (Prokaryotes > Bacteria > other Gammaproteobacteria > Xanthomonas)
Projected from a reference pathway through KEGG orthologs, so not all of it need apply to this organism.
Class: Metabolism > Metabolism of cofactors and vitamins

[NAD biosynthesis, aspartate => quinolinate => NAD (module M00115, partly present)]
Step 1: L-Aspartate => Iminoaspartate. Reaction R00481 or R07410 or R07407. No gene is listed for this step.
Step 2: Iminoaspartate => Quinolinate. Reaction R04292. No gene is listed for this step.
Step 3: Quinolinate => Nicotinate D-ribonucleotide. Nicotinate D-ribonucleotide + Diphosphate + CO2 <=> Quinolinate + 5-Phospho-alpha-D-ribose 1-diphosphate (R03348, EC 2.4.2.19). Catalysed by nicotinate-nucleotide pyrophosphorylase (carboxylating): nadC (XCC2505).
Step 4: Nicotinate D-ribonucleotide <=> Deamino-NAD+. ATP + Nicotinate D-ribonucleotide <=> Diphosphate + Deamino-NAD+ (R03005, EC 2.7.7.1, 2.7.7.18). Catalysed by nicotinate-nucleotide adenylyltransferase: nadD (XCC2616); bifunctional NMN adenylyltransferase/nudix hydrolase: XCC3446.
Step 5: Deamino-NAD+ => NAD+. ATP + Deamino-NAD+ + Ammonia <=> AMP + Diphosphate + NAD+ (R00189, EC 6.3.1.5). Catalysed by NAD+ synthase: XCC3091. Alternatively: ATP + Deamino-NAD+ + L-Glutamine + H2O <=> AMP + Diphosphate + NAD+ + L-Glutamate (R00257, EC 6.3.5.1). Catalysed by NAD+ synthase (glutamine-hydrolysing): XCC3091.

[Further reactions]
* Succinate semialdehyde => Succinate. Succinate semialdehyde + NAD+ + H2O <=> Succinate + NADH + H+ (R00713, EC 1.2.1.16). Catalysed by succinate-semialdehyde dehydrogenase / glutarate-semialdehyde dehydrogenase: gabD (XCC2336).
* Succinate semialdehyde => Succinate. Succinate semialdehyde + NADP+ + H2O <=> Succinate + NADPH + H+ (R00714, EC 1.2.1.16, 1.2.1.79). Catalysed by succinate-semialdehyde dehydrogenase / glutarate-semialdehyde dehydrogenase: gabD.
* Nicotinate D-ribonucleotide <=> Nicotinate. Nicotinate D-ribonucleotide + Diphosphate + ADP + Orthophosphate <=> Nicotinate + 5-Phospho-alpha-D-ribose 1-diphosphate + ATP + H2O + H+ (R01724, EC 6.3.4.21). Catalysed by nicotinate phosphoribosyltransferase: pncB (XCC0681).
* Nicotinate D-ribonucleotide => Nicotinate D-ribonucleoside. Nicotinate D-ribonucleotide + H2O <=> Nicotinate D-ribonucleoside + Orthophosphate (R03346, EC 3.1.3.5). Catalysed by 5'-nucleotidase: XCC1547; 5'/3'-nucleotidase: surE (XCC1706).
* Deamino-NAD+ => Nicotinate D-ribonucleotide. Deamino-NAD+ + H2O <=> AMP + Nicotinate D-ribonucleotide (R03004, EC 3.6.1.22, 3.6.1.9). Catalysed by NAD+ diphosphatase: nudC (XCC0489); nucleoside triphosphate diphosphatase: XCC2881.
* NAD+ => Nicotinamide D-ribonucleotide. NAD+ + H2O <=> AMP + Nicotinamide D-ribonucleotide (R00103, EC 3.6.1.22, 3.6.1.9). Catalysed by NAD+ diphosphatase: nudC; nucleoside triphosphate diphosphatase: XCC2881.
* Nicotinamide D-ribonucleotide <=> NAD+. ATP + Nicotinamide D-ribonucleotide <=> Diphosphate + NAD+ (R00137, EC 2.7.7.1, 2.7.7.18). Catalysed by nicotinate-nucleotide adenylyltransferase: nadD; bifunctional NMN adenylyltransferase/nudix hydrolase: XCC3446.
* NAD+ => NADP+. ATP + NAD+ <=> ADP + NADP+ (R00104, EC 2.7.1.23). Catalysed by NAD+ kinase: XCC1546.
* Nicotinamide D-ribonucleotide <=> Nicotinamide. Nicotinamide D-ribonucleotide + Diphosphate <=> Nicotinamide + 5-Phospho-alpha-D-ribose 1-diphosphate (R01271, EC 2.4.2.12). Catalysed by nicotinamide phosphoribosyltransferase: pbeF (XCC3445).
* Nicotinamide D-ribonucleotide => Nicotinate D-ribonucleotide. Nicotinamide D-ribonucleotide + H2O <=> Nicotinate D-ribonucleotide + Ammonia (R02322, EC 3.5.1.42). Catalysed by nicotinamide-nucleotide amidase: XCC1718.
* Nicotinamide D-ribonucleotide => Nicotinamide-beta-riboside. Nicotinamide D-ribonucleotide + H2O <=> Nicotinamide-beta-riboside + Orthophosphate (R02323, EC 3.1.3.5). Catalysed by 5'-nucleotidase: XCC1547; 5'/3'-nucleotidase: surE.

[Compounds on the reference map, across all species]
NAD+; NADP+; Pyruvate; Succinate; L-Aspartate; Glycerone phosphate; Fumarate; Nicotinamide; Propanoate; Succinate semialdehyde; Nicotinate; 4-Aminobutanoate; Nicotinamide D-ribonucleotide; Nicotine; Deamino-NAD+; 2,3-Dimethylmaleate; 6-Hydroxynicotinate; (S)-6-Hydroxynicotine; 2,5-Dihydroxypyridine; Nicotinate D-ribonucleotide; 6-Hydroxypseudooxynicotine; Maleic acid; Maleamate; Methylitaconate; 1-Methylnicotinamide; 2-Methyleneglutarate; (R)-6-Hydroxynicotine; 2,6-Dihydroxypyridine; Nicotinamide-beta-riboside; 2,3,6-Trihydroxypyridine; (2R,3S)-2,3-Dimethylmalate; Quinolinate; 6-Oxo-1,4,5,6-tetrahydronicotinate; Nicotinurate; Iminoaspartate; Nicotinate D-ribonucleoside; N1-Methyl-2-pyridone-5-carboxamide; N1-Methyl-4-pyridone-5-carboxamide; 1-Methylpyrrolinium; 2,6-Dihydroxynicotinate; 2,6-Dihydroxypseudooxynicotine; 4-Methylaminobutyrate; 2,6-Dihydroxy-N-methylmyosmine; Blue pigment; 2-Formylglutarate; (R)-Nicotine; (S)-2-(Hydroxymethyl)glutarate; N-Formylmaleamic acid; 4-Oxo-1-(3-pyridyl)-1-butanone; 3-Succinoylpyridine; 6-Hydroxy-3-succinoylpyridine; Pseudooxynicotine; 3,3'-Bipyridine-2,2',5,5',6,6'-hexol; 5-(N-Methyl-4,5-dihydro-1H-pyrrol-2-yl)pyridin-2-ol; N-Methylmyosmine

[Related pathways]
* Citrate cycle (TCA cycle); Alanine, aspartate and glutamate metabolism; Tryptophan metabolism; Pyruvate metabolism; C5-Branched dibasic acid metabolism
